AMP biosynthesis via de novo pathway in Cylindrospermopsis curvispora GIHE-G1

Class: Purine metabolism. Proteins placed by automatic annotation (unreviewed entries).

Sub-pathway: AMP from IMP
Step 1 of 2: adenylosuccinate synthase (EC 6.3.4.4). Genes: purA (IAR63_01375, A0A7H0F191)
  IMP + L-aspartate + GTP = N(6)-(1,2-dicarboxyethyl)-AMP + GDP + phosphate + 2 H(+) [RHEA:15753]
Step 2 of 2: adenylosuccinate lyase (EC 4.3.2.2). Genes: IAR63_15850 (A0A7H0EZS3)
  N(6)-(1,2-dicarboxyethyl)-AMP = fumarate + AMP [RHEA:16853]
  (2S)-2-[5-amino-1-(5-phospho-beta-D-ribosyl)imidazole-4-carboxamido]succinate = 5-amino-1-(5-phospho-beta-D-ribosyl)imidazole-4-carboxamide + fumarate [RHEA:23920]
